Secondary metabolism > phenolics > flavonoid biosynthesis > polyketide/acetate pathway > acetyl-CoA carboxylase (ACC)
Brassica napus, MapMan bin assignment (PLAZA 5.0)

Identifier: 9.2.2.1.4
Parent bin: Secondary metabolism > phenolics > flavonoid biosynthesis > polyketide/acetate pathway

Genes assigned to this bin (3):
- A06p04730
- A08p07970
- C06p02460
